Alanine, aspartate and glutamate metabolism - Brachyspira hampsonii
KEGG pathway bhp00250
Organism: Brachyspira hampsonii (Prokaryotes > Bacteria > Spirochaetota > Brachyspira)
Projected from a reference pathway through KEGG orthologs, so not all of it need apply to this organism.
Class: Metabolism > Amino acid metabolism

## Reactions
- L-Glutamate <=> Ammonia + 2-Oxoglutarate. L-Glutamate + NADP+ + H2O <=> 2-Oxoglutarate + Ammonia + NADPH + H+ (R00248, EC 1.4.1.4). Catalysed by glutamate dehydrogenase (NADP+): BHAMNSH16_01960.
- L-Glutamate => L-Glutamine. ATP + L-Glutamate + Ammonia <=> ADP + Orthophosphate + L-Glutamine (R00253, EC 6.3.1.2). Catalysed by glutamine synthetase: BHAMNSH16_00120.
- L-Glutamine => Ammonia + L-Glutamate. L-Glutamine + H2O <=> L-Glutamate + Ammonia (R00256, EC 6.3.5.5). Catalysed by carbamoyl-phosphate synthase large subunit: BHAMNSH16_04145; carbamoyl-phosphate synthase small subunit: BHAMNSH16_04140.
- L-Glutamine => Carbamoyl phosphate. 2 ATP + L-Glutamine + HCO3- + H2O <=> 2 ADP + Orthophosphate + L-Glutamate + Carbamoyl phosphate (R00575, EC 6.3.5.5). Catalysed by carbamoyl-phosphate synthase large subunit: BHAMNSH16_04145; carbamoyl-phosphate synthase small subunit: BHAMNSH16_04140.
- L-Glutamine => D-Glucosamine 6-phosphate. L-Glutamine + D-Fructose 6-phosphate <=> L-Glutamate + D-Glucosamine 6-phosphate (R00768, EC 2.6.1.16). Catalysed by glutamine---fructose-6-phosphate transaminase (isomerizing): BHAMNSH16_03755.
- L-Glutamine => 5-Phosphoribosylamine. 5-Phosphoribosylamine + Diphosphate + L-Glutamate <=> L-Glutamine + 5-Phospho-alpha-D-ribose 1-diphosphate + H2O (R01072, EC 2.4.2.14). Catalysed by amidophosphoribosyltransferase: BHAMNSH16_03770.
- L-Aspartate <=> Oxaloacetate. L-Aspartate + 2-Oxoglutarate <=> Oxaloacetate + L-Glutamate (R00355, EC 2.6.1.1). Catalysed by aspartate aminotransferase: BHAMNSH16_02695, BHAMNSH16_02700.
- L-Aspartate => N6-(1,2-Dicarboxyethyl)-AMP. GTP + IMP + L-Aspartate <=> GDP + Orthophosphate + N6-(1,2-Dicarboxyethyl)-AMP (R01135, EC 6.3.4.4). Catalysed by adenylosuccinate synthase: BHAMNSH16_07340.
- N6-(1,2-Dicarboxyethyl)-AMP => Fumarate. N6-(1,2-Dicarboxyethyl)-AMP <=> Fumarate + AMP (R01083, EC 4.3.2.2). Catalysed by adenylosuccinate lyase: BHAMNSH16_00060.
- L-Aspartate => N-Carbamoyl-L-aspartate. Carbamoyl phosphate + L-Aspartate <=> Orthophosphate + N-Carbamoyl-L-aspartate (R01397, EC 2.1.3.2). Catalysed by aspartate carbamoyltransferase catalytic subunit: BHAMNSH16_12115.
- L-Aspartate => N-(L-Arginino)succinate. ATP + L-Citrulline + L-Aspartate <=> AMP + Diphosphate + N-(L-Arginino)succinate (R01954, EC 6.3.4.5). Catalysed by argininosuccinate synthase: BHAMNSH16_05595.
- N-(L-Arginino)succinate => Fumarate. N-(L-Arginino)succinate <=> Fumarate + L-Arginine (R01086, EC 4.3.2.1). Catalysed by argininosuccinate lyase: BHAMNSH16_05600.
